Organism: Sus scrofa

Inferred computationally, by protein orthology, from the curated human pathway; names of forms and residue numbers follow that pathway's proteins.

Steps, following the curated links (steps without a link are placed after those that make their inputs):

Step 1: RDH11,14,DHRS3,DRHS4 reduce atRAL to atROL
Inputs: H+ + NADPH + atRAL
Outputs: atROL + NADP+
Location: cytosol
Enzyme or catalyst: RDH11,14,DHRS3,DHRS4 [endoplasmic reticulum membrane], all-trans-retinol dehydrogenase (NADP+) activity (EC 1.1.1.300)
Where:
  atRAL = all-trans-retinal
  atROL = all-trans-retinol
  RDH11,14,DHRS3,DHRS4 = any of DHRS3, RDH11, DHRS4, RDH14
PMID: 12036956, 12226107, 12680773, 18039331, 11245473, 9705317

Step 2: Multiple RDHs convert atROL into atRAL
Inputs: atROL + NAD
Outputs: H+ + atRAL + NADH
Location: cytosol
Enzyme or catalyst: RDH10,16,DHRS9,RDHE2 [endoplasmic reticulum membrane], all-trans-retinol dehydrogenase (NAD+) activity (EC 1.1.1.105)
Where:
  RDH10,16,DHRS9,RDHE2 = any of RDH10, Homologues of RDH16, DHRS9, SDR16C5
  Homologues of RDH16 = any of LOC100626199, A0A287B476
PMID: 9677409, 21621639, 10329026, 14596915
Follows, from another pathway: STRA6 transports atROL from extracellular region to cytosol
Next: step 4

Step 3: ADH1A,1C,4 oxidise atROL to atRAL in vitro
Inputs: NAD + atROL
Outputs: H+ + atRAL + NADH
Location: cytosol
Enzyme or catalyst: ADH1A,1C,4 dimers, all-trans-retinol dehydrogenase (NAD+) activity (EC 1.1.1.105)
Where:
  ADH1A,1C,4 dimers = any of ADH1A:2Zn2+ dimer, ADH4:2Zn2+ dimer, alcohol dehydrogenase 1 (class I), alpha/beta dimer
  ADH1A:2Zn2+ dimer = complex of 2 ADH1C, 4 Zn2+
  ADH4:2Zn2+ dimer = complex of 4 Zn2+, 2 ADH4
  alcohol dehydrogenase 1 (class I), alpha/beta dimer = complex of 2 ADH1C, 2 Zn2+
PMID: 2935875, 3013304, 1889753, 9228021
Follows, from another pathway: STRA6 transports atROL from extracellular region to cytosol
Next: step 4

Step 4: ALDHs oxidise atRAL to atRA
Inputs: NAD + H2O + atRAL
Outputs: atRA + H+ + NADH
Location: cytosol
Enzyme or catalyst: ALDH1A1,2,3 tetramers, retinal dehydrogenase (NAD+) activity (EC 1.2.1.36)
Where:
  atRA = all-trans-retinoic acid
  ALDH1A1,2,3 tetramers = any of ALDH1A1 tetramer, ALDH1A2 tetramer, ALDH1A3 tetramer
  ALDH1A1 tetramer = complex of 4 ALDH1A1
  ALDH1A2 tetramer = complex of 4 ALDH1A2
  ALDH1A3 tetramer = complex of 4 ALDH1A3
PMID: 23220587, 18805086, 8493914
Next: step 5
Leads on, in another pathway, to: SUMO-CRABP2 binds atRA; FABP5 binds atRA

Step 5: CRABP1 binds atRA
Inputs: atRA + SUMO-K-CRABP1
Outputs: SUMO-CRABP1:atRA
Location: cytosol
Where:
  SUMO-K-CRABP1: with sumoylated lysine
  SUMO-CRABP1:atRA = complex of atRA, SUMO-K-CRABP1
PMID: 10839978
Next: step 6

Step 6: CYP26A1,B1,C1 4-hydroxylate atRA
Inputs: O2 + SUMO-CRABP1:atRA + H+ + NADPH
Outputs: SUMO-K-CRABP1 + H2O + NADP+ + 4OH-atRA
Location: cytosol
Enzyme or catalyst: CYP26A1,B1,C1 [endoplasmic reticulum membrane], retinoic acid 4-hydroxylase activity
Where:
  4OH-atRA = all-trans-4-hydroxyretinoic acid
  CYP26A1,B1,C1 = any of CYP26A1, CYP26B1, CYP26C1
PMID: 22019272, 21529158, 14532297

Step 7: RDH13 reduces atRAL to atROL
Inputs: H+ + NADPH + atRAL
Outputs: NADP+ + atROL
Location: mitochondrial intermembrane space
Enzyme or catalyst: RDH13 [mitochondrial inner membrane], all-trans-retinol dehydrogenase (NADP+) activity (EC 1.1.1.300)
PMID: 18039331

Step 8: AKR1C3 reduces atRAL to atROL
Inputs: H+ + NADPH + atRAL
Outputs: atROL + NADP+
Location: cytosol
Enzyme or catalyst: Homologues of AKR1C1, all-trans-retinol dehydrogenase (NADP+) activity (EC 1.1.1.300)
Where:
  Homologues of AKR1C1 = any of AKR1C1 (AKR1C3), AKR1C4 (AKR1C1), AKR1C1 (AKR1C2)
PMID: 21851338

Step 9: ALDH8A1 oxidises 9cRAL to 9cRA
Inputs: NAD + 9cRAL + H2O
Outputs: 9cRA + H+ + NADH
Location: cytosol
Enzyme or catalyst: ALDH8A1, retinal dehydrogenase (NAD+) activity (EC 1.2.1.36)
Where:
  9cRAL = 9-cis-retinal
  9cRA = 9-cis-retinoic acid
PMID: 11007799
Next: step 10

Step 10: CYP26C1 4-hydroxylates 9cRA
Inputs: 9cRA + O2 + H+ + NADPH
Outputs: H2O + 4OH-9cRA + NADP+
Location: cytosol
Enzyme or catalyst: CYP26C1 [endoplasmic reticulum membrane], retinoic acid 4-hydroxylase activity
Where:
  4OH-9cRA = 9-cis-4-hydroxyretinoic acid
PMID: 14532297

Step 11: RDH5,RDH11 oxidise 11cROL to 11cRAL
Inputs: NAD + 11cROL
Outputs: H+ + 11cRAL + NADH
Location: cytosol
Enzyme or catalyst: RDH5, RDH11 [endoplasmic reticulum membrane], all-trans-retinol dehydrogenase (NAD+) activity (EC 1.1.1.105)
Where:
  11cROL = 11-cis-retinol
  11cRAL = 11-cis-retinal
  RDH5, RDH11 = any of RDH11, RDH5
PMID: 20801113, 10369264

Genes (24): A0A287B476, ADH1C, ADH4, AKR1C1, AKR1C2, AKR1C3, ALDH1A1, ALDH1A2, ALDH1A3, ALDH8A1, CRABP1, CYP26A1, CYP26B1, CYP26C1, DHRS3, DHRS4, DHRS9, LOC100626199, RDH10, RDH11, RDH13, RDH14, RDH5, SDR16C5

Name of the pathway: RA biosynthesis pathway
Reactome R-SSC-5365859

Part of: Signaling by Retinoic Acid

PMID: 21621639, 24393720